One subsystem of EMBL GEMs Halomonas chromatireducens AGD 8 3, a genome-scale metabolic model of Halomonas chromatireducens AGD 8 3: 181 reactions and 24 genes (part 2 of 2).
The model file names no subsystems; reactions are grouped by the subsystem or pathway that their identifiers have in BiGG, VMH, KEGG or MetaCyc, so a group may be only a fragment of its pathway.

reaction | equation | compartment | EC | gene rule | PMID
Glycerol-3-phosphate acyltransferase (C18:0) | Glycerol 3-phosphate + Octadecanoyl-ACP (n-C18:0ACP) → 1-octadecanoyl-sn-glycerol 3-phosphate + Acyl carrier protein | cytosol | 2.3.1.15 | WP_066444939.1 | -
Glycerol-3-phosphate acyltransferase (C18:1) | Glycerol 3-phosphate + Cis-octadec-11-enoyl-[acyl-carrier protein] (n-C18:1) → 1-octadec-11-enoyl-sn-glycerol 3-phosphate + Acyl carrier protein | cytosol | 2.3.1.15 | WP_066444939.1 | -
Glycerol-3-phosphate dehydrogenase (NAD) | Glycerol 3-phosphate + NAD+ ⇌ Dihydroxyacetone phosphate + H+ + NADH | cytosol | 1.1.1.94 | WP_066444417.1 or WP_066451366.1 | -
Glycerophosphodiester phosphodiesterase (Glycerophosphoserine) | Glycerophosphoserine + H2O → Glycerol 3-phosphate + H+ + L-Serine | cytosol | 3.1.4.46 | WP_066451149.1 or WP_066452311.1 | -
Glycerophosphodiester phosphodiesterase (Glycerophosphoinositol) | Sn-Glycero-3-phospho-1-inositol + H2O → Glycerol 3-phosphate + H+ + Myo-Inositol | periplasm | 3.1.4.44 | - | -
Lysophospholipase L2 (2-acylglycerophosphoethanolamine, n-C18:1) | 2-Acyl-sn-glycero-3-phosphoethanolamine (n-C18:1) + H2O → Sn-Glycero-3-phosphoethanolamine + H+ + Octadecenoate (n-C18:1) | cytosol | - | - | -
Glycerophosphodiester phosphodiesterase (Glycerophosphoethanolamine) | Sn-Glycero-3-phosphoethanolamine + H2O → Ethanolamine + Glycerol 3-phosphate + H+ | cytosol | 3.1.4.46 | WP_066451149.1 or WP_066452311.1 or WP_083517477.1 | -
Lysophospholipase L2 (2-acylglycerophosphoglycerol, n-C18:1) | 2-Acyl-sn-glycero-3-phosphoglycerol (n-C18:1) + H2O → Glycerophosphoglycerol + H+ + Octadecenoate (n-C18:1) | cytosol | - | - | -
Glycerophosphodiester phosphodiesterase (Glycerophosphoglycerol) | Glycerophosphoglycerol + H2O → Glycerol + Glycerol 3-phosphate + H+ | cytosol | 3.1.4.46 | WP_066451149.1 or WP_066452311.1 | -
Phosphatidylglycerol phosphate phosphatase (periplasm, n-C14:0) | H2O + Phosphatidylglycerophosphate (didodecanoyl, n-C12:0) → Phosphatidylglycerol (didodecanoyl, n-C12:0) + Phosphate | periplasm | 3.1.3.27 | WP_066445223.1 | -
Cardiolipin synthase (periplasmic, n-C12:0) | 2 Phosphatidylglycerol (didodecanoyl, n-C12:0) ⇌ Cardiolipin (tetradodecanoyl, n-C12:0) + Glycerol | periplasm | - | WP_066444880.1 or WP_066444942.1 or WP_066447331.1 or WP_066452142.1 | -
Cardiolipin hydrolase (periplasm, n-C12:0) | Cardiolipin (tetradodecanoyl, n-C12:0) + H2O → H+ + 1,2-didodecanoyl-sn-glycerol 3-phosphate + Phosphatidylglycerol (didodecanoyl, n-C12:0) | periplasm | - | - | -
Phospholipase A2 (phosphatidate, n-C12:0) (periplasm) | H2O + 1,2-didodecanoyl-sn-glycerol 3-phosphate → 1-dodecanoyl-sn-glycerol 3-phosphate + Dodecanoate (n-C12:0) + H+ | periplasm | 3.1.1.4 | WP_066449967.1 | -
Lysophospholipase L1 (2-acylglycerophosphotidate, n-C12:0) (periplasm) | 1-dodecanoyl-sn-glycerol 3-phosphate + H2O → Dodecanoate (n-C12:0) + Glycerol 3-phosphate + H+ | periplasm | 3.1.1.5 | WP_066445164.1 | -
Phospholipase A1 (phosphatidylglycerol, n-C12:0) (periplasm) | H2O + Phosphatidylglycerol (didodecanoyl, n-C12:0) → 2-Acyl-sn-glycero-3-phosphoglycerol (n-C12:0) + Dodecanoate (n-C12:0) + H+ | periplasm | - | WP_066449967.1 | -
Phospholipase A2 (phosphatidylglycerol, n-C12:0) (periplasm) | H2O + Phosphatidylglycerol (didodecanoyl, n-C12:0) → 1-Acyl-sn-glycero-3-phosphoglycerol (n-C12:0) + Dodecanoate (n-C12:0) + H+ | periplasm | - | WP_066449967.1 | -
Lysophospholipase L1 (2-acylglycerophosphoglycerol, n-C12:0) (periplasm) | 1-Acyl-sn-glycero-3-phosphoglycerol (n-C12:0) + H2O → Dodecanoate (n-C12:0) + Glycerophosphoglycerol + H+ | periplasm | - | WP_066445164.1 | -
Cardiolipin synthase (periplasmic, n-C14:0) | 2 Phosphatidylglycerol (ditetradecanoyl, n-C14:0) ⇌ Cardiolipin (tetratetradecanoyl, n-C14:0) + Glycerol | periplasm | - | WP_066444880.1 or WP_066444942.1 or WP_066452142.1 | -
Cardiolipin hydrolase (periplasm, n-C14:0) | Cardiolipin (tetratetradecanoyl, n-C14:0) + H2O → H+ + 1,2-ditetradecanoyl-sn-glycerol 3-phosphate + Phosphatidylglycerol (ditetradecanoyl, n-C14:0) | periplasm | - | - | -
Phospholipase A2 (phosphatidate, n-C14:0) (periplasm) | H2O + 1,2-ditetradecanoyl-sn-glycerol 3-phosphate → 1-tetradecanoyl-sn-glycerol 3-phosphate + H+ + Tetradecanoate (n-C14:0) | periplasm | 3.1.1.4 | WP_066449967.1 | -
Lysophospholipase L1 (2-acylglycerophosphotidate, n-C14:0) (periplasm) | 1-tetradecanoyl-sn-glycerol 3-phosphate + H2O → Glycerol 3-phosphate + H+ + Tetradecanoate (n-C14:0) | periplasm | 3.1.1.5 | WP_066445164.1 | -
Phospholipase A1 (phosphatidylglycerol, n-C14:0) (periplasm) | H2O + Phosphatidylglycerol (ditetradecanoyl, n-C14:0) → 2-Acyl-sn-glycero-3-phosphoglycerol (n-C14:0) + H+ + Tetradecanoate (n-C14:0) | periplasm | - | WP_066449967.1 | -
Phospholipase A2 (phosphatidylglycerol, n-C14:0) (periplasm) | H2O + Phosphatidylglycerol (ditetradecanoyl, n-C14:0) → 1-Acyl-sn-glycero-3-phosphoglycerol (n-C14:0) + H+ + Tetradecanoate (n-C14:0) | periplasm | - | WP_066449967.1 | -
Lysophospholipase L1 (2-acylglycerophosphoglycerol, n-C14:0) (periplasm) | 1-Acyl-sn-glycero-3-phosphoglycerol (n-C14:0) + H2O → Glycerophosphoglycerol + H+ + Tetradecanoate (n-C14:0) | periplasm | - | WP_066445164.1 | -
Cardiolipin synthase (periplasmic, n-C14:1) | 2 Phosphatidylglycerol (ditetradec-7-enoyl, n-C14:1) ⇌ Cardiolipin (tetratetradec-7-enoyl, n-C14:1) + Glycerol | periplasm | - | WP_066444880.1 or WP_066444942.1 or WP_066452142.1 | -
Cardiolipin hydrolase (periplasm, n-C14:1) | Cardiolipin (tetratetradec-7-enoyl, n-C14:1) + H2O → H+ + 1,2-ditetradec-7-enoyl-sn-glycerol 3-phosphate + Phosphatidylglycerol (ditetradec-7-enoyl, n-C14:1) | periplasm | - | - | -
Phospholipase A2 (phosphatidate, n-C14:1) (periplasm) | H2O + 1,2-ditetradec-7-enoyl-sn-glycerol 3-phosphate → 1-tetradec-7-enoyl-sn-glycerol 3-phosphate + H+ + Tetradecenoate (n-C14:1) | periplasm | 3.1.1.4 | WP_066449967.1 | -
Lysophospholipase L1 (2-acylglycerophosphotidate, n-C14:1) (periplasm) | 1-tetradec-7-enoyl-sn-glycerol 3-phosphate + H2O → Glycerol 3-phosphate + H+ + Tetradecenoate (n-C14:1) | periplasm | 3.1.1.5 | WP_066445164.1 | -
Phospholipase A1 (phosphatidylglycerol, n-C14:1) (periplasm) | H2O + Phosphatidylglycerol (ditetradec-7-enoyl, n-C14:1) → 2-Acyl-sn-glycero-3-phosphoglycerol (n-C14:1) + H+ + Tetradecenoate (n-C14:1) | periplasm | - | WP_066449967.1 | -
Phospholipase A2 (phosphatidylglycerol, n-C14:1) (periplasm) | H2O + Phosphatidylglycerol (ditetradec-7-enoyl, n-C14:1) → 1-Acyl-sn-glycero-3-phosphoglycerol (n-C14:1) + H+ + Tetradecenoate (n-C14:1) | periplasm | - | WP_066449967.1 | -
Lysophospholipase L1 (2-acylglycerophosphoglycerol, n-C14:1) (periplasm) | 1-Acyl-sn-glycero-3-phosphoglycerol (n-C14:1) + H2O → Glycerophosphoglycerol + H+ + Tetradecenoate (n-C14:1) | periplasm | - | WP_066445164.1 | -
Cardiolipin synthase (periplasmic, n-C16:0) | 2 Phosphatidylglycerol (dihexadecanoyl, n-C16:0) ⇌ Cardiolipin (tetrahexadecanoyl, n-C16:0) + Glycerol | periplasm | - | WP_066444880.1 or WP_066444942.1 or WP_066447331.1 or WP_066452142.1 | -
Cardiolipin hydrolase (periplasm, n-C16:0) | Cardiolipin (tetrahexadecanoyl, n-C16:0) + H2O → H+ + 1,2-dihexadecanoyl-sn-glycerol 3-phosphate + Phosphatidylglycerol (dihexadecanoyl, n-C16:0) | periplasm | - | - | -
Phospholipase A2 (phosphatidate, n-C16:0) (periplasm) | H2O + 1,2-dihexadecanoyl-sn-glycerol 3-phosphate → 1-hexadecanoyl-sn-glycerol 3-phosphate + H+ + Hexadecanoate (n-C16:0) | periplasm | 3.1.1.4 | WP_066449967.1 | -
Lysophospholipase L1 (2-acylglycerophosphotidate, n-C16:0) (periplasm) | 1-hexadecanoyl-sn-glycerol 3-phosphate + H2O → Glycerol 3-phosphate + H+ + Hexadecanoate (n-C16:0) | periplasm | 3.1.1.5 | WP_066445164.1 | -
Phospholipase A1 (phosphatidylglycerol, n-C16:0) (periplasm) | H2O + Phosphatidylglycerol (dihexadecanoyl, n-C16:0) → 2-Acyl-sn-glycero-3-phosphoglycerol (n-C16:0) + H+ + Hexadecanoate (n-C16:0) | periplasm | - | WP_066449967.1 | -
Phospholipase A2 (phosphatidylglycerol, n-C16:0) (periplasm) | H2O + Phosphatidylglycerol (dihexadecanoyl, n-C16:0) → 1-Acyl-sn-glycero-3-phosphoglycerol (n-C16:0) + H+ + Hexadecanoate (n-C16:0) | periplasm | - | WP_066449967.1 | -
Lysophospholipase L1 (2-acylglycerophosphoglycerol, n-C16:0) (periplasm) | 1-Acyl-sn-glycero-3-phosphoglycerol (n-C16:0) + H2O → Glycerophosphoglycerol + H+ + Hexadecanoate (n-C16:0) | periplasm | - | WP_066445164.1 | -
Cardiolipin synthase (periplasmic, n-C16:1) | 2 Phosphatidylglycerol (dihexadec-9-enoyl, n-C16:1) ⇌ Cardiolipin (tetrahexadec-9-enoyl, n-C16:1) + Glycerol | periplasm | - | WP_066444880.1 or WP_066444942.1 or WP_066447331.1 or WP_066452142.1 | -
Cardiolipin hydrolase (periplasm, n-C16:1) | Cardiolipin (tetrahexadec-9-enoyl, n-C16:1) + H2O → H+ + 1,2-dihexadec-9-enoyl-sn-glycerol 3-phosphate + Phosphatidylglycerol (dihexadec-9-enoyl, n-C16:1) | periplasm | - | - | -
Phospholipase A2 (phosphatidate, n-C16:1) (periplasm) | H2O + 1,2-dihexadec-9-enoyl-sn-glycerol 3-phosphate → 1-hexadec-9-enoyl-sn-glycerol 3-phosphate + H+ + Hexadecenoate (n-C16:1) | periplasm | - | WP_066449967.1 | -
Lysophospholipase L1 (2-acylglycerophosphotidate, n-C16:1) (periplasm) | 1-hexadec-9-enoyl-sn-glycerol 3-phosphate + H2O → Glycerol 3-phosphate + H+ + Hexadecenoate (n-C16:1) | periplasm | - | WP_066445164.1 | -
Phospholipase A1 (phosphatidylglycerol, n-C16:1) (periplasm) | H2O + Phosphatidylglycerol (dihexadec-9-enoyl, n-C16:1) → 2-Acyl-sn-glycero-3-phosphoglycerol (n-C16:1) + H+ + Hexadecenoate (n-C16:1) | periplasm | - | WP_066449967.1 | -
Phospholipase A2 (phosphatidylglycerol, n-C16:1) (periplasm) | H2O + Phosphatidylglycerol (dihexadec-9-enoyl, n-C16:1) → 1-Acyl-sn-glycero-3-phosphoglycerol (n-C16:1) + H+ + Hexadecenoate (n-C16:1) | periplasm | - | WP_066449967.1 | -
Lysophospholipase L1 (2-acylglycerophosphoglycerol, n-C16:1) (periplasm) | 1-Acyl-sn-glycero-3-phosphoglycerol (n-C16:1) + H2O → Glycerophosphoglycerol + H+ + Hexadecenoate (n-C16:1) | periplasm | - | WP_066445164.1 | -
Cardiolipin synthase (periplasmic, n-C18:0) | 2 Phosphatidylglycerol (dioctadecanoyl, n-C18:0) ⇌ Cardiolipin (tetraoctadecanoyl, n-C18:0) + Glycerol | periplasm | - | WP_066444880.1 or WP_066444942.1 or WP_066447331.1 or WP_066452142.1 | -
Cardiolipin hydrolase (periplasm, n-C18:0) | Cardiolipin (tetraoctadecanoyl, n-C18:0) + H2O → H+ + 1,2-dioctadecanoyl-sn-glycerol 3-phosphate + Phosphatidylglycerol (dioctadecanoyl, n-C18:0) | periplasm | - | - | -
Phospholipase A2 (phosphatidate, n-C18:0) (periplasm) | H2O + 1,2-dioctadecanoyl-sn-glycerol 3-phosphate → 1-octadecanoyl-sn-glycerol 3-phosphate + H+ + Octadecanoate (n-C18:0) | periplasm | 3.1.1.4 | WP_066449967.1 | -
Lysophospholipase L1 (2-acylglycerophosphotidate, n-C18:0) (periplasm) | 1-octadecanoyl-sn-glycerol 3-phosphate + H2O → Glycerol 3-phosphate + H+ + Octadecanoate (n-C18:0) | periplasm | 3.1.1.5 | WP_066445164.1 | -
Phospholipase A1 (phosphatidylglycerol, n-C18:0) (periplasm) | H2O + Phosphatidylglycerol (dioctadecanoyl, n-C18:0) → 2-Acyl-sn-glycero-3-phosphoglycerol (n-C18:0) + H+ + Octadecanoate (n-C18:0) | periplasm | - | WP_066449967.1 | -
Phospholipase A2 (phosphatidylglycerol, n-C18:0) (periplasm) | H2O + Phosphatidylglycerol (dioctadecanoyl, n-C18:0) → 1-Acyl-sn-glycero-3-phosphoglycerol (n-C18:0) + H+ + Octadecanoate (n-C18:0) | periplasm | - | WP_066449967.1 | -
Lysophospholipase L1 (2-acylglycerophosphoglycerol, n-C18:0) (periplasm) | 1-Acyl-sn-glycero-3-phosphoglycerol (n-C18:0) + H2O → Glycerophosphoglycerol + H+ + Octadecanoate (n-C18:0) | periplasm | - | WP_066445164.1 | -
Cardiolipin synthase (periplasmic, n-C18:1) | 2 Phosphatidylglycerol (dioctadec-11-enoyl, n-C18:1) ⇌ Cardiolipin (tetraoctadec-11-enoyl, n-C18:1) + Glycerol | periplasm | - | WP_066444880.1 or WP_066444942.1 or WP_066447331.1 or WP_066452142.1 | -
Cardiolipin hydrolase (periplasm, n-C18:1) | Cardiolipin (tetraoctadec-11-enoyl, n-C18:1) + H2O → H+ + 1,2-dioctadec-11-enoyl-sn-glycerol 3-phosphate + Phosphatidylglycerol (dioctadec-11-enoyl, n-C18:1) | periplasm | - | - | -
Phospholipase A2 (phosphatidate, n-C18:1) (periplasm) | H2O + 1,2-dioctadec-11-enoyl-sn-glycerol 3-phosphate → 1-octadec-11-enoyl-sn-glycerol 3-phosphate + H+ + Octadecenoate (n-C18:1) | periplasm | - | WP_066449967.1 | -
Lysophospholipase L1 (2-acylglycerophosphotidate, n-C18:1) (periplasm) | 1-octadec-11-enoyl-sn-glycerol 3-phosphate + H2O → Glycerol 3-phosphate + H+ + Octadecenoate (n-C18:1) | periplasm | - | WP_066445164.1 | -
Phospholipase A1 (phosphatidylglycerol, n-C18:1) (periplasm) | H2O + Phosphatidylglycerol (dioctadec-11-enoyl, n-C18:1) → 2-Acyl-sn-glycero-3-phosphoglycerol (n-C18:1) + H+ + Octadecenoate (n-C18:1) | periplasm | - | WP_066449967.1 | -
Phospholipase A2 (phosphatidylglycerol, n-C18:1) (periplasm) | H2O + Phosphatidylglycerol (dioctadec-11-enoyl, n-C18:1) → 1-Acyl-sn-glycero-3-phosphoglycerol (n-C18:1) + H+ + Octadecenoate (n-C18:1) | periplasm | - | WP_066449967.1 | -
Lysophospholipase L1 (2-acylglycerophosphoglycerol, n-C18:1) (periplasm) | 1-Acyl-sn-glycero-3-phosphoglycerol (n-C18:1) + H2O → Glycerophosphoglycerol + H+ + Octadecenoate (n-C18:1) | periplasm | - | WP_066445164.1 | -
Phosphatidylglycerol phosphate phosphatase (periplasm, n-C14:0) | H2O + Phosphatidylglycerophosphate (ditetradecanoyl, n-C14:0) → Phosphatidylglycerol (ditetradecanoyl, n-C14:0) + Phosphate | periplasm | - | WP_066445223.1 | -
Phosphatidylglycerol phosphate phosphatase (periplasm, n-C14:1) | H2O + Phosphatidylglycerophosphate (ditetradec-7-enoyl, n-C14:1) → Phosphatidylglycerol (ditetradec-7-enoyl, n-C14:1) + Phosphate | periplasm | - | WP_066445223.1 | -
Phosphatidylglycerol phosphate phosphatase (periplasm, n-C16:0) | H2O + Phosphatidylglycerophosphate (dihexadecanoyl, n-C16:0) → Phosphatidylglycerol (dihexadecanoyl, n-C16:0) + Phosphate | periplasm | 3.1.3.27 | WP_066445223.1 | -
Phosphatidylglycerol phosphate phosphatase (periplasm, n-C16:1) | H2O + Phosphatidylglycerophosphate (dihexadec-9-enoyl, n-C16:1) → Phosphatidylglycerol (dihexadec-9-enoyl, n-C16:1) + Phosphate | periplasm | 3.1.3.27 | WP_066445223.1 | -
Phosphatidylglycerol phosphate phosphatase (periplasm, n-C18:0) | H2O + Phosphatidylglycerophosphate (dioctadecanoyl, n-C18:0) → Phosphatidylglycerol (dioctadecanoyl, n-C18:0) + Phosphate | periplasm | 3.1.3.27 | WP_066445223.1 | -
Phosphatidylglycerol phosphate phosphatase (periplasm, n-C18:1) | H2O + Phosphatidylglycerophosphate (dioctadec-11-enoyl, n-C18:1) → Phosphatidylglycerol (dioctadec-11-enoyl, n-C18:1) + Phosphate | periplasm | 3.1.3.27 | WP_066445223.1 | -
Phospholipase A1 (phosphatidylethanolamine, n-C12:0) (periplasm) | H2O + Phosphatidylethanolamine (didodecanoyl, n-C12:0) → 2-Acyl-sn-glycero-3-phosphoethanolamine (n-C12:0) + Dodecanoate (n-C12:0) + H+ | periplasm | - | WP_066449967.1 | -
Phospholipase A1 (phosphatidylethanolamine, n-C14:0) (periplasm) | H2O + Phosphatidylethanolamine (ditetradecanoyl, n-C14:0) → 2-Acyl-sn-glycero-3-phosphoethanolamine (n-C14:0) + H+ + Tetradecanoate (n-C14:0) | periplasm | - | WP_066449967.1 | -
Phospholipase A1 (phosphatidylethanolamine, n-C14:1) (periplasm) | H2O + Phosphatidylethanolamine (ditetradec-7-enoyl, n-C14:1) → 2-Acyl-sn-glycero-3-phosphoethanolamine (n-C14:1) + H+ + Tetradecenoate (n-C14:1) | periplasm | - | WP_066449967.1 | -
Phospholipase A1 (phosphatidylethanolamine, n-C16:0) (periplasm) | H2O + Phosphatidylethanolamine (dihexadecanoyl, n-C16:0) → 2-Acyl-sn-glycero-3-phosphoethanolamine (n-C16:0) + H+ + Hexadecanoate (n-C16:0) | periplasm | 3.1.1.32 | WP_066449967.1 | -
Phospholipase A1 (phosphatidylethanolamine, n-C16:1) (periplasm) | H2O + Phosphatidylethanolamine (dihexadec-9enoyl, n-C16:1) → 2-Acyl-sn-glycero-3-phosphoethanolamine (n-C16:1) + H+ + Hexadecenoate (n-C16:1) | periplasm | - | WP_066449967.1 | -
Phospholipase A1 (phosphatidylethanolamine, n-C18:0) (periplasm) | H2O + Phosphatidylethanolamine (dioctadecanoyl, n-C18:0) → 2-Acyl-sn-glycero-3-phosphoethanolamine (n-C18:0) + H+ + Octadecanoate (n-C18:0) | periplasm | 3.1.1.32 | WP_066449967.1 | -
Phospholipase A1 (phosphatidylethanolamine, n-C18:1) (periplasm) | H2O + Phosphatidylethanolamine (dioctadec-11-enoyl, n-C18:1) → 2-Acyl-sn-glycero-3-phosphoethanolamine (n-C18:1) + H+ + Octadecenoate (n-C18:1) | periplasm | - | WP_066449967.1 | -
Phospholipase A2 (phosphatidylethanolamine, n-C12:0) (periplasm) | H2O + Phosphatidylethanolamine (didodecanoyl, n-C12:0) → 1-Acyl-sn-glycero-3-phosphoethanolamine (n-C12:0) + Dodecanoate (n-C12:0) + H+ | periplasm | - | WP_066449967.1 | -
Lysophospholipase L1 (2-acylglycerophosphoethanolamine, n-C12:0) (periplasm) | 1-Acyl-sn-glycero-3-phosphoethanolamine (n-C12:0) + H2O → Dodecanoate (n-C12:0) + Sn-Glycero-3-phosphoethanolamine + H+ | periplasm | - | WP_066445164.1 | -
Phospholipase A2 (phosphatidylethanolamine, n-C14:0) (periplasm) | H2O + Phosphatidylethanolamine (ditetradecanoyl, n-C14:0) → 1-Acyl-sn-glycero-3-phosphoethanolamine (n-C14:0) + H+ + Tetradecanoate (n-C14:0) | periplasm | - | WP_066449967.1 | -
Lysophospholipase L1 (2-acylglycerophosphoethanolamine, n-C14:0) (periplasm) | 1-Acyl-sn-glycero-3-phosphoethanolamine (n-C14:0) + H2O → Sn-Glycero-3-phosphoethanolamine + H+ + Tetradecanoate (n-C14:0) | periplasm | - | WP_066445164.1 | -
Phospholipase A2 (phosphatidylethanolamine, n-C14:1) (periplasm) | H2O + Phosphatidylethanolamine (ditetradec-7-enoyl, n-C14:1) → 1-Acyl-sn-glycero-3-phosphoethanolamine (n-C14:1) + H+ + Tetradecenoate (n-C14:1) | periplasm | - | WP_066449967.1 | -
Lysophospholipase L1 (2-acylglycerophosphoethanolamine, n-C14:1) (periplasm) | 1-Acyl-sn-glycero-3-phosphoethanolamine (n-C14:1) + H2O → Sn-Glycero-3-phosphoethanolamine + H+ + Tetradecenoate (n-C14:1) | periplasm | - | WP_066445164.1 | -
Phospholipase A2 (phosphatidylethanolamine, n-C16:0) (periplasm) | H2O + Phosphatidylethanolamine (dihexadecanoyl, n-C16:0) → 1-Acyl-sn-glycero-3-phosphoethanolamine (n-C16:0) + H+ + Hexadecanoate (n-C16:0) | periplasm | - | WP_066449967.1 | -
Lysophospholipase L1 (2-acylglycerophosphoethanolamine, n-C16:0) (periplasm) | 1-Acyl-sn-glycero-3-phosphoethanolamine (n-C16:0) + H2O → Sn-Glycero-3-phosphoethanolamine + H+ + Hexadecanoate (n-C16:0) | periplasm | - | WP_066445164.1 | -
Phospholipase A2 (phosphatidylethanolamine, n-C16:1) (periplasm) | H2O + Phosphatidylethanolamine (dihexadec-9enoyl, n-C16:1) → 1-Acyl-sn-glycero-3-phosphoethanolamine (n-C16:1) + H+ + Hexadecenoate (n-C16:1) | periplasm | - | WP_066449967.1 | -
Lysophospholipase L1 (2-acylglycerophosphoethanolamine, n-C16:1) (periplasm) | 1-Acyl-sn-glycero-3-phosphoethanolamine (n-C16:1) + H2O → Sn-Glycero-3-phosphoethanolamine + H+ + Hexadecenoate (n-C16:1) | periplasm | - | WP_066445164.1 | -
Phospholipase A2 (phosphatidylethanolamine, n-C18:0) (periplasm) | H2O + Phosphatidylethanolamine (dioctadecanoyl, n-C18:0) → 1-Acyl-sn-glycero-3-phosphoethanolamine (n-C18:0) + H+ + Octadecanoate (n-C18:0) | periplasm | - | WP_066449967.1 | -
Lysophospholipase L1 (2-acylglycerophosphoethanolamine, n-C18:0) (periplasm) | 1-Acyl-sn-glycero-3-phosphoethanolamine (n-C18:0) + H2O → Sn-Glycero-3-phosphoethanolamine + H+ + Octadecanoate (n-C18:0) | periplasm | - | WP_066445164.1 | -
Phospholipase A2 (phosphatidylethanolamine, n-C18:1) (periplasm) | H2O + Phosphatidylethanolamine (dioctadec-11-enoyl, n-C18:1) → 1-Acyl-sn-glycero-3-phosphoethanolamine (n-C18:1) + H+ + Octadecenoate (n-C18:1) | periplasm | - | WP_066449967.1 | -
Lysophospholipase L1 (2-acylglycerophosphoethanolamine, n-C18:1) (periplasm) | 1-Acyl-sn-glycero-3-phosphoethanolamine (n-C18:1) + H2O → Sn-Glycero-3-phosphoethanolamine + H+ + Octadecenoate (n-C18:1) | periplasm | - | WP_066445164.1 | -

Subsystem: Glycerophospholipid metabolism